AGORA2 Mobiluncus holmesii ATCC 35242: Lipopolysaccharide biosynthesis
Organism: Mobiluncus holmesii ATCC 35242
29 reactions and 1 gene.
Reactions are grouped by the subsystem they have in other AGORA2 strains.

1. 3-Deoxy-D-manno-octulosonate synthase, EC 4.1.2.23
   D-Arabinose + Pyruvate -> 3-Deoxy-D-manno-2-octulosonate  (cytoplasm)
   MetaNetX MNXR7083

2. 3-deoxy-manno-octulosonate cytidylyltransferase, EC 2.7.7.38
   CTP + 3-Deoxy-D-manno-2-octulosonate -> CMP-3-deoxy-D-manno-octulosonate + Diphosphate  (cytoplasm)
   MetaNetX MNXR69298

3. 3-deoxy-D-manno-octulosonic acid transferase, EC 2.4.99.13
   CMP-3-deoxy-D-manno-octulosonate + KDO-lipid IV(A) <-> CMP + H+ + KDO(2)-lipid IV(A)  (cytoplasm)
   MetaNetX MNXR3620

4. Endotoxin Synthesis (lauroyl transferase), EC 2.3.1.-
   Dodecanoyl-ACP (n-C12:0ACP) + KDO(2)-lipid IV(A) -> acyl carrier protein + KDO(2)-lipid IV(A) with laurate  (cytoplasm)
   MetaNetX MNXR37169

5. Endotoxin Synthesis (myristoyl transferase), EC 2.3.1.-
   KDO(2)-lipid IV(A) with laurate + Myristoyl-ACP (n-C14:0ACP) -> acyl carrier protein + KDO(2)-lipid (A)  (cytoplasm)
   MetaNetX MNXR26675

6. heptosyltransferase I (LPS core synthesis), EC 2.4.1.-
   ADP-L-glycero-D-manno-heptose + KDO(2)-lipid (A) -> ADP + H+ + heptosyl-kdo2-lipidA  (cytoplasm)
   MetaNetX MNXR2941

7. heptosyltransferase II (LPS core synthesis), EC 2.4.1.-
   ADP-L-glycero-D-manno-heptose + heptosyl-kdo2-lipidA -> ADP + H+ + heptosyl-heptosyl-kdo2-lipidA  (cytoplasm)
   MetaNetX MNXR2942

8. LPS heptose kinase I (LPS core synthesis), EC 2.7.1.166
   ATP + heptosyl-heptosyl-kdo2-lipidA -> ADP + H+ + phospho-heptosyl-heptosyl-kdo2-lipidA  (cytoplasm)
   MetaNetX MNXR69227

9. heptosyltransferase III (LPS core synthesis), EC 2.4.1.-
   ADP-L-glycero-D-manno-heptose + phospho-heptosyl-heptosyl-kdo2-lipidA -> ADP + H+ + heptosyl-phospho-heptosyl-heptosyl-kdo2-lipidA  (cytoplasm)
   MetaNetX MNXR83108

10. LPS heptose kinase II (LPS core synthesis), EC 2.7.1.167
   ATP + heptosyl-phospho-heptosyl-heptosyl-kdo2-lipidA -> ADP + H+ + phospho-heptosyl-phospho-heptosyl-heptosyl-kdo2-lipidA  (cytoplasm)
   MetaNetX MNXR69228

11. 3-deoxy-D-manno-octulosonic acid transferase III (LPS core biosynthesis), EC 2.4.99.12
   CMP-3-deoxy-D-manno-octulosonate + phospho-heptosyl-phospho-heptosyl-heptosyl-kdo2-lipidA -> CMP + H+ + kdo-phospho-heptosyl-phospho-heptosyl-heptosyl-kdo2-lipidA  (cytoplasm)
   MetaNetX MNXR69478

12. rhamnosyltransferase I (LPS core biosynthesis), EC 2.4.1.-
   dTDP-L-rhamnose + kdo-phospho-heptosyl-phospho-heptosyl-heptosyl-kdo2-lipidA -> dTDP + H+ + inner core oligosaccharide lipid A (E coli)  (cytoplasm)
   MetaNetX MNXR94267

13. glucosyltransferase I (LPS core synthesis), EC 2.4.1.-
   inner core oligosaccharide lipid A (E coli) + UDPglucose -> glucosyl-inner core oligosaccharide lipid A + H+ + UDP  (cytoplasm)
   MetaNetX MNXR94192

14. galactosyltransferase I (LPS core synthesis), EC 2.4.1.-
   glucosyl-inner core oligosaccharide lipid A + UDPglucose -> galactosyl-glucosyl-inner core oligosaccharide lipid A + H+ + UDP  (cytoplasm)
   MetaNetX MNXR69104

15. glucosyltransferase II (LPS core synthesis), EC 2.4.1.-
   galactosyl-glucosyl-inner core oligosaccharide lipid A + UDPglucose -> glucosyl-galactosyl-glucosyl-inner core oligosaccharide lipid A + H+ + UDP  (cytoplasm)
   MetaNetX MNXR69158

16. glucosyltransferase III (LPS core synthesis), EC 2.4.1.-
   glucosyl-galactosyl-glucosyl-inner core oligosaccharide lipid A + UDPglucose -> glucosyl-glucosyl-galactosyl-glucosyl-inner core oligosaccharide lipid A + H+ + UDP  (cytoplasm)
   MetaNetX MNXR69159

17. heptosyltransferase IV (LPS core synthesis), EC 2.4.1.56
   ADP-L-glycero-D-manno-heptose + glucosyl-glucosyl-galactosyl-glucosyl-inner core oligosaccharide lipid A -> ADP + core oligosaccharide lipid A + H+  (cytoplasm)
   MetaNetX MNXR83109

18. 3-deoxy-D-manno-octulosonic acid transferase, EC 2.4.99.12
   CMP-3-deoxy-D-manno-octulosonate + 2,3,23-Tetrakis(beta-hydroxymyristoyl)-D-glucosaminyl-1,6-beta-D-glucosamine 1,4-bisphosphate -> CMP + H+ + KDO-lipid IV(A)  (cytoplasm)
   MetaNetX MNXR3619

19. sedoheptulose 7-phosphate isomerase (reversible), EC 5.3.1.-
   Sedoheptulose 7-phosphate <-> D-Glycero-D-manno-heptose 7-phosphate  (cytoplasm)
   MetaNetX MNXR19002

20. D-glycero-D-manno-heptose 7-phosphate kinase, EC 2.7.1.167, 2.7.7.70
   ATP + D-Glycero-D-manno-heptose 7-phosphate -> ADP + D-Glycero-D-manno-heptose 1,7-bisphosphate + H+  (cytoplasm)
   MetaNetX MNXR58824

21. D-glycero-D-manno-heptose 1,7-bisphosphate phosphatase, EC 3.1.3.82, 3.1.3.83
   D-Glycero-D-manno-heptose 1,7-bisphosphate + H2O -> D-Glycero-D-manno-heptose 1-phosphate + phosphate  (cytoplasm)
   MetaNetX MNXR2786

22. D-glycero-D-manno-hepose 1-phosphate adenyltransferase, EC 2.7.1.167, 2.7.7.70
   ATP + D-Glycero-D-manno-heptose 1-phosphate + H+ -> ADP-D-glycero-D-manno-heptose + Diphosphate  (cytoplasm)
   MetaNetX MNXR74523

23. ADP-D-glycero-D-manno-heptose epimerase, EC 5.1.3.20
   ADP-D-glycero-D-manno-heptose -> ADP-L-glycero-D-manno-heptose  (cytoplasm)
   MetaNetX MNXR74422

24. dTDP-4-dehydrorhamnose reductase, reversible, EC 1.1.1.133
   dTDP-4-dehydro-6-deoxy-L-mannose(2-) + H+ + NADPH <-> dTDP-L-rhamnose + NADP+  (cytoplasm)
   Genes: HMPREF0576_RS05975
   MetaNetX MNXR69950

25. UDP-3-O-acetylglucosamine deacetylase, EC 3.5.1.108
   H2O + UDP-3-O-(3-hydroxytetradecanoyl)-N-acetylglucosamine -> Acetate + UDP-3-O-(3-hydroxytetradecanoyl)-D-glucosamine  (cytoplasm)
   MetaNetX MNXR56025

26. UDP-3-O-(3-hydroxymyristoyl)glucosamine acyltransferase, EC 2.3.1.191
   (R)-3-Hydroxytetradecanoyl-[acyl-carrier protein] + UDP-3-O-(3-hydroxytetradecanoyl)-D-glucosamine -> acyl carrier protein + H+ + UDP-2,3-bis(3-hydroxytetradecanoyl)glucosamine  (cytoplasm)
   MetaNetX MNXR38093

27. Lipid A disaccaride synthase, EC 2.4.1.182
   2,3-Bis(3-hydroxytetradecanoyl)-beta-D-glucosaminyl 1-phosphate + UDP-2,3-bis(3-hydroxytetradecanoyl)glucosamine -> H+ + Lipid A Disaccharide + UDP  (cytoplasm)
   MetaNetX MNXR55674

28. Tetraacyldisaccharide 4kinase, EC 2.7.1.130
   ATP + Lipid A Disaccharide -> ADP + H+ + 2,3,23-Tetrakis(beta-hydroxymyristoyl)-D-glucosaminyl-1,6-beta-D-glucosamine 1,4-bisphosphate  (cytoplasm)
   MetaNetX MNXR5010

29. UDP-sugar hydrolase, EC 3.6.1.45
   H2O + UDP-2,3-bis(3-hydroxytetradecanoyl)glucosamine -> 2 H+ + 2,3-Bis(3-hydroxytetradecanoyl)-beta-D-glucosaminyl 1-phosphate + UMP  (cytoplasm)
   MetaNetX MNXR5314